A KEGG organism pathway
Organism: Carnobacterium antarcticum (Prokaryotes > Bacteria > Bacilli > Carnobacterium)
Genes are placed on KEGG's reference pathway by orthology. The organism may not use every step.

Genes
  NY10_1275: Mevalonate kinase [K00869; EC 2.7.1.36]
  NY10_1623: Catalase [K03781; EC 1.11.1.6]
  NY10_696: Manganese superoxide dismutase [K04564; EC 1.15.1.1]

This pathway is Peroxisome - Carnobacterium antarcticum.
KEGG pathway carc04146
Class: Cellular Processes > Transport and catabolism
